Pathway: Lipoic acid metabolism - Bombus impatiens (common eastern bumble bee)
KEGG pathway bim00785
Organism: Bombus impatiens (common eastern bumble bee) (Eukaryotes > Animals > Insects > Hymenoptera)
Projected from a reference pathway through KEGG orthologs, so not all of it need apply to this organism.
Class: Metabolism > Metabolism of cofactors and vitamins

Pyruvate oxidation, pyruvate => acetyl-CoA (module M00307, complete in this genome)
1) Pyruvate + Thiamin diphosphate => 2-(alpha-Hydroxyethyl)thiamine diphosphate. Pyruvate + Thiamin diphosphate <=> 2-(alpha-Hydroxyethyl)thiamine diphosphate + CO2 (R00014, EC 1.2.4.1). Catalysed by pyruvate dehydrogenase E1 component subunit alpha: 100742687, 100743160; pyruvate dehydrogenase E1 component subunit beta: Pdhb (100748732).
2) 2-(alpha-Hydroxyethyl)thiamine diphosphate + Enzyme N6-(lipoyl)lysine <=> [Dihydrolipoyllysine-residue acetyltransferase] S-acetyldihydrolipoyllysine + Thiamin diphosphate (R03270, EC 1.2.4.1). Catalysed by pyruvate dehydrogenase E1 component subunit alpha: 100742687, 100743160; pyruvate dehydrogenase E1 component subunit beta: Pdhb.
3) [Dihydrolipoyllysine-residue acetyltransferase] S-acetyldihydrolipoyllysine => Acetyl-CoA + Enzyme N6-(dihydrolipoyl)lysine. Acetyl-CoA + Enzyme N6-(dihydrolipoyl)lysine <=> CoA + [Dihydrolipoyllysine-residue acetyltransferase] S-acetyldihydrolipoyllysine (R02569, EC 2.3.1.12). Catalysed by pyruvate dehydrogenase E2 component (dihydrolipoyllysine-residue acetyltransferase): muc (100741238), 100746149.
Alternative to steps 1-3: Pyruvate => Acetyl-CoA. Pyruvate + CoA + NAD+ <=> Acetyl-CoA + CO2 + NADH + H+ (R00209, EC 1.2.1.104). Catalysed by pyruvate dehydrogenase E1 component subunit alpha: 100742687, 100743160; pyruvate dehydrogenase E1 component subunit beta: Pdhb; dihydrolipoyl dehydrogenase: 100744422; pyruvate dehydrogenase E2 component (dihydrolipoyllysine-residue acetyltransferase): muc, 100746149.
4) Enzyme N6-(dihydrolipoyl)lysine <=> Enzyme N6-(lipoyl)lysine. Enzyme N6-(dihydrolipoyl)lysine + NAD+ <=> Enzyme N6-(lipoyl)lysine + NADH + H+ (R07618, EC 1.8.1.4). Catalysed by dihydrolipoyl dehydrogenase: 100744422.

Glycine cleavage system (module M00621, complete in this genome)
1) Glycine + Lipoylprotein <=> [Protein]-S8-aminomethyldihydrolipoyllysine + CO2 (R03425, EC 1.4.4.2). Catalysed by glycine cleavage system P protein (glycine dehydrogenase): 100749331.
2) [Protein]-S8-aminomethyldihydrolipoyllysine + Tetrahydrofolate <=> Dihydrolipoylprotein + 5,10-Methylenetetrahydrofolate + Ammonia (R04125, EC 2.1.2.10). Catalysed by glycine cleavage system T protein (aminomethyltransferase): 100746927.
3) Dihydrolipoylprotein <=> Lipoylprotein. Dihydrolipoylprotein + NAD+ <=> Lipoylprotein + NADH + H+ (R03815, EC 1.8.1.4). Catalysed by dihydrolipoyl dehydrogenase: 100744422.
4) From the substrate of step 2: Glycine + Tetrahydrofolate => Ammonia + 5,10-Methylenetetrahydrofolate. Glycine + Tetrahydrofolate + NAD+ <=> 5,10-Methylenetetrahydrofolate + Ammonia + CO2 + NADH + H+ (R01221, EC 1.4.1.27). Catalysed by glycine cleavage system P protein (glycine dehydrogenase): 100749331; dihydrolipoyl dehydrogenase: 100744422; glycine cleavage system T protein (aminomethyltransferase): 100746927; glycine cleavage system H protein: ppl (100741254).

Lipoic acid biosynthesis, plants and bacteria, octanoyl-ACP => dihydrolipoyl-E2/H (module M00881, partly present)
1) Octanoyl-[acp] => [Lipoyl-carrier protein E2]-N6-octanoyl-L-lysine. Octanoyl-[acp] + Lipoyl-carrier protein E2 <=> [Lipoyl-carrier protein E2]-N6-octanoyl-L-lysine + Acyl-carrier protein (R12427, EC 2.3.1.181). Catalysed by lipoyltransferase 1: Lipt1 (100746349).
2) [Lipoyl-carrier protein E2]-N6-octanoyl-L-lysine => Enzyme N6-(dihydrolipoyl)lysine. [Lipoyl-carrier protein E2]-N6-octanoyl-L-lysine + [Fe-S] cluster scaffold protein carrying a [4Fe-4S]2+ cluster + 2 S-Adenosyl-L-methionine + 2 Reduced [2Fe-2S] ferredoxin + 8 H+ <=> Enzyme N6-(dihydrolipoyl)lysine + [Fe-S] cluster scaffold protein + 2 Hydrogen sulfide + 4 Fe2+ + 2 L-Methionine + 2 5'-Deoxyadenosine + 2 Oxidized [2Fe-2S] ferredoxin (R12423, EC 2.8.1.8). Catalysed by lipoyl synthase: Las (100744064).
3) From the substrate of step 1: Octanoyl-[acp] => [Glycine cleavage system H]-N6-octanoyl-L-lysine. Reaction R12428. No gene is listed for this step.
4) [Glycine cleavage system H]-N6-octanoyl-L-lysine => Dihydrolipoylprotein. [Glycine cleavage system H]-N6-octanoyl-L-lysine + [Fe-S] cluster scaffold protein carrying a [4Fe-4S]2+ cluster + 2 S-Adenosyl-L-methionine + 2 Reduced [2Fe-2S] ferredoxin + 8 H+ <=> Dihydrolipoylprotein + [Fe-S] cluster scaffold protein + 2 Hydrogen sulfide + 4 Fe2+ + 2 L-Methionine + 2 5'-Deoxyadenosine + 2 Oxidized [2Fe-2S] ferredoxin (R12424, EC 2.8.1.8). Catalysed by lipoyl synthase: Las.

Further reactions
Dihydrolipoylprotein => Enzyme N6-(dihydrolipoyl)lysine. Dihydrolipoylprotein + Lipoyl-carrier protein E2 <=> Glycine cleavage system H + Enzyme N6-(dihydrolipoyl)lysine (R12432, EC 2.3.1.204). Catalysed by lipoyltransferase 1: Lipt1.
Links Enzyme N6-(dihydrolipoyl)lysine + 2-Methylpropanoyl-CoA and [Dihydrolipoyllysine-residue (2-methylpropanoyl)transferase] S-(2-methylpropanoyl)dihydrolipoyllysine. 2-Methylpropanoyl-CoA + Enzyme N6-(dihydrolipoyl)lysine <=> CoA + [Dihydrolipoyllysine-residue (2-methylpropanoyl)transferase] S-(2-methylpropanoyl)dihydrolipoyllysine (R02662, EC 2.3.1.168). Catalysed by 2-oxoisovalerate dehydrogenase E2 component (dihydrolipoyl transacylase): Dbct (100749738).
Links Enzyme N6-(dihydrolipoyl)lysine + (S)-2-Methylbutanoyl-CoA and [Dihydrolipoyllysine-residue (2-methylpropanoyl)transferase] S-(2-methylbutanoyl)dihydrolipoyllysine. (S)-2-Methylbutanoyl-CoA + Enzyme N6-(dihydrolipoyl)lysine <=> CoA + [Dihydrolipoyllysine-residue (2-methylpropanoyl)transferase] S-(2-methylbutanoyl)dihydrolipoyllysine (R03174, EC 2.3.1.168). Catalysed by 2-oxoisovalerate dehydrogenase E2 component (dihydrolipoyl transacylase): Dbct.
Links Enzyme N6-(dihydrolipoyl)lysine + 3-Methylbutanoyl-CoA and [Dihydrolipoyllysine-residue (2-methylpropanoyl)transferase] S-(3-methylbutanoyl)dihydrolipoyllysine. 3-Methylbutanoyl-CoA + Enzyme N6-(dihydrolipoyl)lysine <=> CoA + [Dihydrolipoyllysine-residue (2-methylpropanoyl)transferase] S-(3-methylbutanoyl)dihydrolipoyllysine (R04097, EC 2.3.1.168). Catalysed by 2-oxoisovalerate dehydrogenase E2 component (dihydrolipoyl transacylase): Dbct.
2-Oxoglutarate + Thiamin diphosphate => 3-Carboxy-1-hydroxypropyl-ThPP. 2-Oxoglutarate + Thiamin diphosphate <=> 3-Carboxy-1-hydroxypropyl-ThPP + CO2 (R00621, EC 1.2.4.2). Catalysed by 2-oxoglutarate dehydrogenase E1 component: Nc73EF (100741918), 100746125.
3-Carboxy-1-hydroxypropyl-ThPP + Enzyme N6-(lipoyl)lysine <=> [Dihydrolipoyllysine-residue succinyltransferase] S-succinyldihydrolipoyllysine + Thiamin diphosphate (R03316, EC 1.2.4.2). Catalysed by 2-oxoglutarate dehydrogenase E1 component: Nc73EF, 100746125.
Links Thiamin diphosphate + 3-Methyl-2-oxobutanoic acid and 2-Methyl-1-hydroxypropyl-ThPP. 3-Methyl-2-oxobutanoic acid + Thiamin diphosphate <=> 2-Methyl-1-hydroxypropyl-ThPP + CO2 (R07599, EC 1.2.4.4). Catalysed by 2-oxoisovalerate dehydrogenase E1 component subunit alpha: BckdhA (100747488); 2-oxoisovalerate dehydrogenase E1 component subunit beta: BckdhB (100742658).
Links 2-Methyl-1-hydroxypropyl-ThPP + Enzyme N6-(lipoyl)lysine and Thiamin diphosphate + [Dihydrolipoyllysine-residue (2-methylpropanoyl)transferase] S-(2-methylpropanoyl)dihydrolipoyllysine. 2-Methyl-1-hydroxypropyl-ThPP + Enzyme N6-(lipoyl)lysine <=> [Dihydrolipoyllysine-residue (2-methylpropanoyl)transferase] S-(2-methylpropanoyl)dihydrolipoyllysine + Thiamin diphosphate (R07600, EC 1.2.4.4). Catalysed by 2-oxoisovalerate dehydrogenase E1 component subunit alpha: BckdhA; 2-oxoisovalerate dehydrogenase E1 component subunit beta: BckdhB.
Links Thiamin diphosphate + 4-Methyl-2-oxopentanoate and 3-Methyl-1-hydroxybutyl-ThPP. 4-Methyl-2-oxopentanoate + Thiamin diphosphate <=> 3-Methyl-1-hydroxybutyl-ThPP + CO2 (R07601, EC 1.2.4.4). Catalysed by 2-oxoisovalerate dehydrogenase E1 component subunit alpha: BckdhA; 2-oxoisovalerate dehydrogenase E1 component subunit beta: BckdhB.
Links 3-Methyl-1-hydroxybutyl-ThPP + Enzyme N6-(lipoyl)lysine and Thiamin diphosphate + [Dihydrolipoyllysine-residue (2-methylpropanoyl)transferase] S-(3-methylbutanoyl)dihydrolipoyllysine. 3-Methyl-1-hydroxybutyl-ThPP + Enzyme N6-(lipoyl)lysine <=> [Dihydrolipoyllysine-residue (2-methylpropanoyl)transferase] S-(3-methylbutanoyl)dihydrolipoyllysine + Thiamin diphosphate (R07602, EC 1.2.4.4). Catalysed by 2-oxoisovalerate dehydrogenase E1 component subunit alpha: BckdhA; 2-oxoisovalerate dehydrogenase E1 component subunit beta: BckdhB.
Links Thiamin diphosphate + (S)-3-Methyl-2-oxopentanoic acid and 2-Methyl-1-hydroxybutyl-ThPP. (S)-3-Methyl-2-oxopentanoic acid + Thiamin diphosphate <=> 2-Methyl-1-hydroxybutyl-ThPP + CO2 (R07603, EC 1.2.4.4). Catalysed by 2-oxoisovalerate dehydrogenase E1 component subunit alpha: BckdhA; 2-oxoisovalerate dehydrogenase E1 component subunit beta: BckdhB.
Links 2-Methyl-1-hydroxybutyl-ThPP + Enzyme N6-(lipoyl)lysine and Thiamin diphosphate + [Dihydrolipoyllysine-residue (2-methylpropanoyl)transferase] S-(2-methylbutanoyl)dihydrolipoyllysine. 2-Methyl-1-hydroxybutyl-ThPP + Enzyme N6-(lipoyl)lysine <=> [Dihydrolipoyllysine-residue (2-methylpropanoyl)transferase] S-(2-methylbutanoyl)dihydrolipoyllysine + Thiamin diphosphate (R07604, EC 1.2.4.4). Catalysed by 2-oxoisovalerate dehydrogenase E1 component subunit alpha: BckdhA; 2-oxoisovalerate dehydrogenase E1 component subunit beta: BckdhB.
Thiamin diphosphate + 2-Oxoadipate => 4-Carboxy-1-hydroxybutyryl-ThPP. 2-Oxoadipate + Thiamin diphosphate <=> 4-Carboxy-1-hydroxybutyryl-ThPP + CO2 (R13166, EC 1.2.4.-). Catalysed by 2-oxoadipate dehydrogenase E1 component: 100746454.
4-Carboxy-1-hydroxybutyryl-ThPP + Enzyme N6-(lipoyl)lysine <=> [Dihydrolipoyllysine-residue succinyltransferase] S-glutaryldihydrolipoyllysine + Thiamin diphosphate (R13167, EC 1.2.4.-). Catalysed by 2-oxoadipate dehydrogenase E1 component: 100746454.
[Dihydrolipoyllysine-residue succinyltransferase] S-glutaryldihydrolipoyllysine => Enzyme N6-(dihydrolipoyl)lysine + Glutaryl-CoA. Glutaryl-CoA + Enzyme N6-(dihydrolipoyl)lysine <=> CoA + [Dihydrolipoyllysine-residue succinyltransferase] S-glutaryldihydrolipoyllysine (R02571, EC 2.3.1.61). Catalysed by 2-oxoglutarate dehydrogenase E2 component (dihydrolipoamide succinyltransferase): 100742145.
[Dihydrolipoyllysine-residue succinyltransferase] S-succinyldihydrolipoyllysine => Succinyl-CoA + Enzyme N6-(dihydrolipoyl)lysine. Succinyl-CoA + Enzyme N6-(dihydrolipoyl)lysine <=> CoA + [Dihydrolipoyllysine-residue succinyltransferase] S-succinyldihydrolipoyllysine (R02570, EC 2.3.1.61). Catalysed by 2-oxoglutarate dehydrogenase E2 component (dihydrolipoamide succinyltransferase): 100742145.
Lipoyl-AMP => Enzyme N6-(lipoyl)lysine. Lipoyl-AMP + Lipoyl-carrier protein E2 <=> Enzyme N6-(lipoyl)lysine + AMP (R12450). Catalysed by lipoyltransferase 1: Lipt1.

Modules complete in this genome
Glycine cleavage system (M00621)
Pyruvate oxidation, pyruvate => acetyl-CoA (M00307)
